A KEGG organism pathway
Organism: Chitinophaga pollutisoli (Prokaryotes > Bacteria > Bacteroidota > Chitinophaga)
Derived from the reference map by orthology, which does not show that the pathway is active here.
Only part of this genome's gene assignments is listed here.

[Genes]
  dnaK (WJU16_06285): molecular chaperone DnaK [K04043]
  groL (WJU16_21270): chaperonin GroEL [K04077; EC 5.6.1.7]
  htpG (WJU16_17140): molecular chaperone HtpG [K04079]
  WJU16_12935: tRNA-Ile [K14230]

Name of this pathway: Integrated stress response (ISR) signaling pathway - Chitinophaga pollutisoli
KEGG pathway cpol04156
Class: Cellular Processes > Cell growth and death
